Tetrahydrofolate biosynthesis in Achromobacter arsenitoxydans SY8

Class: Cofactor biosynthesis. Proteins placed by automatic annotation (unreviewed entries).

Sub-pathway: 2-amino-4-hydroxy-6-hydroxymethyl-7,8-dihydropteridine diphosphate from 7,8-dihydroneopterin triphosphate
Step 3 of 4: dihydroneopterin aldolase (EC 4.1.2.25). Genes: KYC_17943 (H0F9Y3)
  7,8-dihydroneopterin = 6-hydroxymethyl-7,8-dihydropterin + glycolaldehyde [RHEA:10540]

Sub-pathway: 7,8-dihydrofolate from 2-amino-4-hydroxy-6-hydroxymethyl-7,8-dihydropteridine diphosphate and 4-aminobenzoate
Step 1 of 2: dihydropteroate synthase (EC 2.5.1.15). Genes: KYC_01340 (H0F0G5)
  (7,8-dihydropterin-6-yl)methyl diphosphate + 4-aminobenzoate = 7,8-dihydropteroate + diphosphate [RHEA:19949]
Step 2 of 2: tetrahydrofolate synthase (EC 6.3.2.17); dihydrofolate synthase (EC 6.3.2.12). Genes: KYC_25273 (H0FE43)
  (6S)-5,6,7,8-tetrahydrofolyl-(gamma-L-Glu)(n) + L-glutamate + ATP = (6S)-5,6,7,8-tetrahydrofolyl-(gamma-L-Glu)(n+1) + ADP + phosphate + H(+) [RHEA:10580]
  7,8-dihydropteroate + L-glutamate + ATP = 7,8-dihydrofolate + ADP + phosphate + H(+) [RHEA:23584]
  (6R)-5,10-methylenetetrahydrofolyl-(gamma-L-Glu)(n) + L-glutamate + ATP = (6R)-5,10-methylenetetrahydrofolyl-(gamma-L-Glu)(n+1) + ADP + phosphate + H(+) [RHEA:51912]
  10-formyltetrahydrofolyl-(gamma-L-Glu)(n) + L-glutamate + ATP = 10-formyltetrahydrofolyl-(gamma-L-Glu)(n+1) + ADP + phosphate + H(+) [RHEA:51904]

Sub-pathway: 5,6,7,8-tetrahydrofolate from 7,8-dihydrofolate
Step 1 of 1: dihydrofolate reductase (EC 1.5.1.3). Genes: KYC_22591 (H0FCK9)
  (6S)-5,6,7,8-tetrahydrofolate + NADP(+) = 7,8-dihydrofolate + NADPH + H(+) [RHEA:15009]

Not placed at a step:
Other members. Genes: KYC_02634 (H0F193)
